Alpha-ribazole biosynthesis in Caldimicrobium thiodismutans

Class: Nucleoside biosynthesis. Proteins placed by automatic annotation (unreviewed entries).

Sub-pathway: alpha-ribazole from 5,6-dimethylbenzimidazole
Step 1 of 2: nicotinate-nucleotide--dimethylbenzimidazole phosphoribosyltransferase (EC 2.4.2.21). Genes: cobT (THC_0085, A0A0U4VZY9)
  5,6-dimethylbenzimidazole + nicotinate beta-D-ribonucleotide = alpha-ribazole 5'-phosphate + nicotinate + H(+) [RHEA:11196]
